PlantSEED subsystem: Fatty acid biosynthesis (plastidial)

Organism: Sorghum bicolor. PlantSEED functional roles with their genes and reactions; genes were assigned by protein similarity to curated Arabidopsis enzymes.

Acetyl-coenzyme A carboxyl transferase domain of homomeric ACCase (EC 6.4.1.2)
  genes: Sobic.001G262400, Sobic.006G030100, Sobic.008G114300
  ATP + Acetyl-CoA + H2CO3 <=> ADP + Phosphate + H+ + Malonyl-CoA
Biotin carboxyl carrier domain of homomeric Acetyl-CoA carboxylase
  genes: Sobic.001G262400, Sobic.006G030100, Sobic.008G114300
  ATP + Acetyl-CoA + H2CO3 <=> ADP + Phosphate + H+ + Malonyl-CoA
Biotin carboxylase domain of homomeric ACCase (EC 6.3.4.14)
  genes: Sobic.001G262400, Sobic.006G030100, Sobic.008G114300
  ATP + Acetyl-CoA + H2CO3 <=> ADP + Phosphate + H+ + Malonyl-CoA
Enoyl-[acyl-carrier-protein] reductase [NADH] (EC 1.3.1.9)
  genes: Sobic.002G151000, Sobic.007G112100
  NAD + Octanoyl-ACP <=> NADH + H+ + (2E)-Octenoyl-[acp]
  NADH + (2E)-Octadecenoyl-[acp] <=> NAD + Stearoyl-[acyl-carrier protein]
  NAD + Hexanoyl-ACP <=> NADH + H+ + (2E)-Hexenoyl-[acp]
  NADH + H+ + Crotonyl-ACPs <=> NAD + Butyryl-ACP
  NAD + Cis-vaccenoyl-ACPs <=> NADH + H+ + a cis-vaccen-2-enoyl-[acp]
  NAD + Myristoyl-ACPs <=> NADH + 2 H+ + (2E)-Tetradecenoyl-[acp]
  NADH + H+ + (2E)-Hexadecenoyl-[acp] <=> NAD + Palmitoyl-ACP
  NAD + Dodecanoyl-ACP <=> NADH + 2 H+ + (2E)-Dodecenoyl-[acp]
  NAD + Decanoyl-ACP <=> NADH + H+ + Trans-D2-decenoyl-ACPs
3-hydroxyacyl-[acyl-carrier-protein] dehydratase, FabZ form (EC 4.2.1.59)
  genes: Sobic.009G150900
  R-3-hydroxy-cis-vaccenoyl-ACPs <=> H2O + a cis-vaccen-2-enoyl-[acp]
  (R)-3-Hydroxydecanoyl-[acyl-carrier protein] <=> H2O + Trans-D2-decenoyl-ACPs
  R-3-Hydroxypalmitoyl-ACPs <=> H2O + H+ + (2E)-Hexadecenoyl-[acp]
  D-3-Hydroxydodecanoyl-[acp] <=> H2O + (2E)-Dodecenoyl-[acp]
  3-Hydroxy-octanoyl-ACPs <=> H2O + (2E)-Octenoyl-[acp]
  D-3-Hydroxyhexanoyl-[acp] <=> H2O + (2E)-Hexenoyl-[acp]
  Beta-3-hydroxybutyryl-ACPs <=> H2O + Crotonyl-ACPs
  HMA <=> H2O + (2E)-Tetradecenoyl-[acp]
  R-3-hydroxystearoyl-ACPs <=> H2O + (2E)-Octadecenoyl-[acp]
3-oxoacyl-[acyl-carrier protein] reductase (EC 1.1.1.100)
  genes: Sobic.004G152800, Sobic.006G043700
  NADP + (R)-3-Hydroxydecanoyl-[acyl-carrier protein] <=> NADPH + H+ + 3-oxodecanoyl-acp
  NADP + R-3-hydroxy-cis-vaccenoyl-ACPs <=> NADPH + H+ + 3-oxo-cis-vaccenoyl-ACPs
  NADPH + H+ + Acetoacetyl-ACP <=> NADP + Beta-3-hydroxybutyryl-ACPs
  NADP + D-3-Hydroxydodecanoyl-[acp] <=> NADPH + 3-oxododecanoyl-acp
  NADP + R-3-hydroxystearoyl-ACPs <=> NADPH + H+ + 3-Oxostearoyl-[acp]
  NADP + D-3-Hydroxyhexanoyl-[acp] <=> NADPH + 3-Oxohexanoyl-[acp]
  NADP + 3-Hydroxy-octanoyl-ACPs <=> NADPH + H+ + 3-oxooctanoyl-acp
  NADP + HMA <=> NADPH + 3-oxotetradecanoyl-acp
  NADP + R-3-Hydroxypalmitoyl-ACPs <=> NADPH + H+ + 3-oxohexadecanoyl-acp
Malonyl CoA-acyl carrier protein transacylase (EC 2.3.1.39)
  genes: Sobic.001G403400
  H+ + Malonyl-CoA + ACP <=> CoA + Malonyl-acyl-carrierprotein-
3-oxoacyl-[acyl-carrier-protein] synthase, KASI (EC 2.3.1.41)
  genes: Sobic.002G401301, Sobic.010G073500
  Butyryl-ACP + Malonyl-acyl-carrierprotein- <=> CO2 + 3-Oxohexanoyl-[acp] + ACP
  Octanoyl-ACP + Malonyl-acyl-carrierprotein- <=> CO2 + 3-oxodecanoyl-acp + ACP
  Malonyl-acyl-carrierprotein- + Palmitoleoyl-ACPs <=> CO2 + ACP + 3-oxo-cis-vaccenoyl-ACPs
  Dodecanoyl-ACP + Malonyl-acyl-carrierprotein- <=> CO2 + 3-oxotetradecanoyl-acp + ACP
  Malonyl-acyl-carrierprotein- + Myristoyl-ACPs <=> CO2 + 3-oxohexadecanoyl-acp + ACP
  H+ + Hexanoyl-ACP + Malonyl-acyl-carrierprotein- <=> CO2 + 3-oxooctanoyl-acp + ACP
  Decanoyl-ACP + Malonyl-acyl-carrierprotein- <=> CO2 + 3-oxododecanoyl-acp + ACP
Long-chain-fatty-acid--CoA ligase (EC 6.2.1.3)
  genes: Sobic.003G242000, Sobic.003G258200, Sobic.005G020300, Sobic.005G033100, Sobic.005G054900, Sobic.005G156100, Sobic.006G247300, Sobic.008G010800, Sobic.008G051300, Sobic.009G031400, Sobic.010G045400, Sobic.010G045500
  ATP + CoA + octanoate <=> PPi + AMP + Octanoyl-CoA
  ATP + CoA + Decanoate <=> PPi + AMP + Decanoyl-CoA
  ATP + CoA + Linoleate <=> PPi + AMP + Linoleoyl-CoA
  ATP + CoA + Palmitate <=> PPi + AMP + Palmitoyl-CoA
  ATP + CoA + Myristic acid <=> PPi + AMP + Myristoyl-CoA
  ATP + CoA + ocdca <=> PPi + AMP + strcoa
  ATP + CoA + Oleate <=> PPi + AMP + cis-octadec-9-enoyl-coa
  ATP + CoA + Nervonic acid <=> PPi + AMP + Nervonoyl-CoA
  ATP + CoA + Docosanoate <=> PPi + AMP + Behenoyl-CoA
Acyl-CoA thioesterase II (EC 3.1.2.-)
  genes: Sobic.006G175800, Sobic.006G175900
  H2O + Palmitoyl-CoA => CoA + H+ + Palmitate
  H2O + cis-octadec-9-enoyl-coa => CoA + H+ + Oleate
  H2O + strcoa => CoA + H+ + ocdca
  H2O + Lauroyl-CoA => CoA + H+ + ddca
Palmitoyl-[acyl carrier protein] thioesterase (EC 3.1.2.-)
  genes: Sobic.004G088100, Sobic.010G033300, Sobic.010G180400
  H2O + Palmitoyl-ACP <=> Palmitate + ACP
Oleoyl-[acyl carrier protein] thioesterase (EC 3.1.2.14)
  genes: Sobic.002G256800, Sobic.002G256900, Sobic.004G088100, Sobic.010G033300, Sobic.010G180400
  H2O + H+ + Oleoyl-ACPs <=> Oleate + ACP
  H2O + Cis-vaccenoyl-ACPs <=> H+ + ACP + (Z)-11-octadecenoic acid
Stearoyl-[acyl carrier protein] thioesterase (EC 3.1.2.-)
  genes: Sobic.004G088100, Sobic.010G033300, Sobic.010G180400
  H2O + Stearoyl-[acyl-carrier protein] <=> ocdca + ACP
3-oxoacyl-[acyl-carrier-protein] synthase, KASIII (EC 2.3.1.180)
  genes: Sobic.006G237000
  Acetyl-CoA + Malonyl-acyl-carrierprotein- <=> CoA + CO2 + Acetoacetyl-ACP
Putative acyl-ACP desaturase, Stearoyl-ACP desaturase (EC 1.14.19.2)
  genes: Sobic.003G404000, Sobic.006G048700
  O2 + H+ + Stearoyl-[acyl-carrier protein] + Reduced-ferredoxins <=> 2 H2O + Oleoyl-ACPs + Oxidized-ferredoxins
3-oxoacyl-[acyl-carrier-protein] synthase, KASII (EC 2.3.1.179)
  genes: Sobic.001G344400, Sobic.002G374600
  2 H+ + Malonyl-CoA + Palmitoyl-ACP <=> CoA + CO2 + 3-Oxostearoyl-[acp]

Class: Fatty acids

MetaCyc pathways covered: fatty acid elongation -- saturated; fatty acid biosynthesis initiation I; long-chain fatty acid activation; oleate biosynthesis I (plants); palmitate biosynthesis II (bacteria and plants); stearate biosynthesis II (bacteria and plants)